Organism: Thermoleptolyngbya sichuanensis A183. Proteins placed by automatic annotation (unreviewed entries).

Sub-pathway: (S)-tetrahydrodipicolinate from L-aspartate
Step 1 of 4: aspartate kinase (EC 2.7.2.4). Genes: HPC62_05690 (A0A6M8BF18)
  L-aspartate + ATP = 4-phospho-L-aspartate + ADP [RHEA:23776]
Step 2 of 4: aspartate-semialdehyde dehydrogenase (EC 1.2.1.11). Genes: asd (HPC62_08270, A0A6M8BF53)
  L-aspartate 4-semialdehyde + phosphate + NADP(+) = 4-phospho-L-aspartate + NADPH + H(+) [RHEA:24284]
Step 3 of 4: 4-hydroxy-tetrahydrodipicolinate synthase (EC 4.3.3.7). Genes: dapA (HPC62_08265, A0A6M8BD41)
  L-aspartate 4-semialdehyde + pyruvate = (2S,4S)-4-hydroxy-2,3,4,5-tetrahydrodipicolinate + H2O + H(+) [RHEA:34171]
Step 4 of 4: 4-hydroxy-tetrahydrodipicolinate reductase (EC 1.17.1.8). Genes: dapB (HPC62_21935, A0A6M8BFY8)
  (S)-2,3,4,5-tetrahydrodipicolinate + NADP(+) + H2O = (2S,4S)-4-hydroxy-2,3,4,5-tetrahydrodipicolinate + NADPH + H(+) [RHEA:35331]
  (S)-2,3,4,5-tetrahydrodipicolinate + NAD(+) + H2O = (2S,4S)-4-hydroxy-2,3,4,5-tetrahydrodipicolinate + NADH + H(+) [RHEA:35323]

Sub-pathway: LL-2,6-diaminopimelate from (S)-tetrahydrodipicolinate (aminotransferase route)
Step 1 of 1: LL-diaminopimelate aminotransferase (EC 2.6.1.83). Genes: dapL (HPC62_13950, A0A6M8BHM4)
  (2S,6S)-2,6-diaminopimelate + 2-oxoglutarate = (S)-2,3,4,5-tetrahydrodipicolinate + L-glutamate + H2O + H(+) [RHEA:23988]

Sub-pathway: DL-2,6-diaminopimelate from LL-2,6-diaminopimelate
Step 1 of 1: diaminopimelate epimerase (EC 5.1.1.7). Genes: dapF (HPC62_22220, A0A6M8BB37)
  (2S,6S)-2,6-diaminopimelate = meso-2,6-diaminopimelate [RHEA:15393]

Sub-pathway: L-lysine from DL-2,6-diaminopimelate
Step 1 of 1: diaminopimelate decarboxylase (EC 4.1.1.20). Genes: lysA (HPC62_10440, A0A6M8BE94)
  meso-2,6-diaminopimelate + H(+) = L-lysine + CO2 [RHEA:15101]

Pathway: L-lysine biosynthesis via DAP pathway (amino-acid biosynthesis) in Thermoleptolyngbya sichuanensis A183.
